Molybdopterin biosynthesis in Achromobacter insolitus

Class: Cofactor biosynthesis. Proteins placed by automatic annotation (unreviewed entries).

Member: molybdopterin synthase (EC 2.8.1.12). Genes: LMG6000_01662 (A0A6S7EZA5)
  2 [molybdopterin-synthase sulfur-carrier protein]-C-terminal-Gly-aminoethanethioate + cyclic pyranopterin phosphate + H2O = molybdopterin + 2 [molybdopterin-synthase sulfur-carrier protein]-C-terminal Gly-Gly + 2 H(+) [RHEA:26333]
Member: molybdopterin adenylyltransferase (EC 2.7.7.75). Genes: mog (LMG6000_01740, A0A6S7F7G2)
  molybdopterin + ATP + H(+) = adenylyl-molybdopterin + diphosphate [RHEA:31331]
Member: molybdopterin molybdotransferase (EC 2.10.1.1). Genes: moeA (LMG6000_01660, A0A6S7F6B1)
  adenylyl-molybdopterin + molybdate = Mo-molybdopterin + AMP + H(+) [RHEA:35047]
Member: GTP 3',8-cyclase (EC 4.1.99.22). Genes: moaA_1 (LMG6000_01658, A0A6S7EYK5), moaA2 (LMG6000_00198, A0A6S7F085), moaA_2 (LMG6000_06664, A0A6S7FB24)
  GTP + AH2 + S-adenosyl-L-methionine = (8S)-3',8-cyclo-7,8-dihydroguanosine 5'-triphosphate + 5'-deoxyadenosine + L-methionine + A + H(+) [RHEA:49576]
Member: cyclic pyranopterin monophosphate synthase (EC 4.6.1.17). Genes: moaC2 (LMG6000_01664, A0A6S7F791)
  (8S)-3',8-cyclo-7,8-dihydroguanosine 5'-triphosphate = cyclic pyranopterin phosphate + diphosphate [RHEA:49580]
Other members. Genes: moaB (LMG6000_01661, A0A6S7F2E3), LMG6000_01663 (A0A6S7F7U8)
